Sulfur relay system - Anoxybacillus ayderensis
KEGG pathway aayd04122
Organism: Anoxybacillus ayderensis (Prokaryotes > Bacteria > Bacilli > Anoxybacillus)
Derived from the reference map by orthology, which does not show that the pathway is active here.
Only part of this genome's gene assignments is listed here.
Class: Genetic Information Processing > Folding, sorting and degradation

Ubiquitin and ubiquitin-like proteins (Ubls) are signalling messengers that control many cellular functions, such as cell proliferation, apoptosis, and DNA repair. It is suggested that Ub-protein modification evolved from prokaryotic sulfurtransfer systems. Molybdenum cofactor (Moco) and thiamin are sulfur-containing cofactors whose biosynthesis includes a key sulfur transfer step that uses unique sulfur carrier proteins, MoaD and ThiS. Ubiquitin, MoaD, and ThiS are all structurally related proteins whose C-termini are activated through adenylation by homologous E1-like enzymes. s2T biosynthesis may share similar chemistry with Moco and thiamin synthesis. In Saccharomyces cerevisiae, Urm1 and Uba4 function as part of a ubl protein conjugation system, though they have sequence homology to bacterial sulfur-transfer enzymes and the ability to function in sulfur transfer.

## Interactions and regulation (reference wiring, genes placed by orthology)
moaD activates B379_12805 [MOCS2B].

## Genes
B379_11280: tRNA-uridine 2-sulfurtransferase [K00566; EC 2.8.1.13]
B379_10175: tRNA uracil 4-sulfurtransferase [K03151; EC 2.8.1.4]
thiS (B379_03950): sulfur carrier protein [K03154]
B379_12805: molybdopterin synthase catalytic subunit [K03635; EC 2.8.1.12]
moaD (B379_12810): sulfur-carrier protein [K03636]
moaC (B379_12815): cyclic pyranopterin monophosphate synthase [K03637; EC 4.6.1.17]
B379_12785: molybdopterin adenylyltransferase [K03638; EC 2.7.7.75]
moaA (B379_12780): GTP 3',8-cyclase [K03639; EC 4.1.99.22]
B379_04100: tRNA 2-thiouridine synthesizing protein A [K04085; EC 2.8.1.-]
